Fatty acid biosynthesis in Mycolicibacterium doricum

Class: Lipid metabolism. Proteins placed by automatic annotation (unreviewed entries).

Other members. Genes: acpP (AWC01_12335, A0A1X1T704)
